Pathway: Lipoic acid metabolism - Flavobacterium johnsoniae UW101
KEGG pathway fjo00785
Organism: Flavobacterium johnsoniae UW101 (Prokaryotes > Bacteria > Bacteroidota > Flavobacterium)
Projected from a reference pathway through KEGG orthologs, so not all of it need apply to this organism.
Class: Metabolism > Metabolism of cofactors and vitamins

Pyruvate oxidation, pyruvate => acetyl-CoA (module M00307, complete in this genome):
1) Pyruvate + Thiamin diphosphate => 2-(alpha-Hydroxyethyl)thiamine diphosphate. Pyruvate + Thiamin diphosphate <=> 2-(alpha-Hydroxyethyl)thiamine diphosphate + CO2 (R00014, EC 1.2.4.1). Catalysed by pyruvate dehydrogenase E1 component subunit alpha: Fjoh_1553; pyruvate dehydrogenase E1 component subunit beta: Fjoh_1475.
2) 2-(alpha-Hydroxyethyl)thiamine diphosphate + Enzyme N6-(lipoyl)lysine <=> [Dihydrolipoyllysine-residue acetyltransferase] S-acetyldihydrolipoyllysine + Thiamin diphosphate (R03270, EC 1.2.4.1). Catalysed by pyruvate dehydrogenase E1 component subunit alpha: Fjoh_1553; pyruvate dehydrogenase E1 component subunit beta: Fjoh_1475.
3) [Dihydrolipoyllysine-residue acetyltransferase] S-acetyldihydrolipoyllysine => Acetyl-CoA + Enzyme N6-(dihydrolipoyl)lysine. Acetyl-CoA + Enzyme N6-(dihydrolipoyl)lysine <=> CoA + [Dihydrolipoyllysine-residue acetyltransferase] S-acetyldihydrolipoyllysine (R02569, EC 2.3.1.12). Catalysed by pyruvate dehydrogenase E2 component (dihydrolipoyllysine-residue acetyltransferase): Fjoh_1552.
* Alternative to steps 1-3: Pyruvate => Acetyl-CoA. Pyruvate + CoA + NAD+ <=> Acetyl-CoA + CO2 + NADH + H+ (R00209, EC 1.2.1.104). Catalysed by pyruvate dehydrogenase E1 component subunit alpha: Fjoh_1553; pyruvate dehydrogenase E1 component subunit beta: Fjoh_1475; dihydrolipoyl dehydrogenase: Fjoh_2133, Fjoh_4676; pyruvate dehydrogenase E2 component (dihydrolipoyllysine-residue acetyltransferase): Fjoh_1552.
4) Enzyme N6-(dihydrolipoyl)lysine <=> Enzyme N6-(lipoyl)lysine. Enzyme N6-(dihydrolipoyl)lysine + NAD+ <=> Enzyme N6-(lipoyl)lysine + NADH + H+ (R07618, EC 1.8.1.4). Catalysed by dihydrolipoyl dehydrogenase: Fjoh_2133, Fjoh_4676.

Lipoic acid biosynthesis, plants and bacteria, octanoyl-ACP => dihydrolipoyl-E2/H (module M00881, complete in this genome):
1) Octanoyl-[acp] => [Lipoyl-carrier protein E2]-N6-octanoyl-L-lysine. Octanoyl-[acp] + Lipoyl-carrier protein E2 <=> [Lipoyl-carrier protein E2]-N6-octanoyl-L-lysine + Acyl-carrier protein (R12427, EC 2.3.1.181). Catalysed by lipoyl(octanoyl) transferase: Fjoh_1922.
2) [Lipoyl-carrier protein E2]-N6-octanoyl-L-lysine => Enzyme N6-(dihydrolipoyl)lysine. [Lipoyl-carrier protein E2]-N6-octanoyl-L-lysine + [Fe-S] cluster scaffold protein carrying a [4Fe-4S]2+ cluster + 2 S-Adenosyl-L-methionine + 2 Reduced [2Fe-2S] ferredoxin + 8 H+ <=> Enzyme N6-(dihydrolipoyl)lysine + [Fe-S] cluster scaffold protein + 2 Hydrogen sulfide + 4 Fe2+ + 2 L-Methionine + 2 5'-Deoxyadenosine + 2 Oxidized [2Fe-2S] ferredoxin (R12423, EC 2.8.1.8). Catalysed by lipoyl synthase: Fjoh_0227.
3) From the substrate of step 1: Octanoyl-[acp] => [Glycine cleavage system H]-N6-octanoyl-L-lysine. Octanoyl-[acp] + Glycine cleavage system H <=> [Glycine cleavage system H]-N6-octanoyl-L-lysine + Acyl-carrier protein (R12428, EC 2.3.1.181). Catalysed by lipoyl(octanoyl) transferase: Fjoh_1922.
4) [Glycine cleavage system H]-N6-octanoyl-L-lysine => Dihydrolipoylprotein. [Glycine cleavage system H]-N6-octanoyl-L-lysine + [Fe-S] cluster scaffold protein carrying a [4Fe-4S]2+ cluster + 2 S-Adenosyl-L-methionine + 2 Reduced [2Fe-2S] ferredoxin + 8 H+ <=> Dihydrolipoylprotein + [Fe-S] cluster scaffold protein + 2 Hydrogen sulfide + 4 Fe2+ + 2 L-Methionine + 2 5'-Deoxyadenosine + 2 Oxidized [2Fe-2S] ferredoxin (R12424, EC 2.8.1.8). Catalysed by lipoyl synthase: Fjoh_0227.

Glycine cleavage system (module M00621, complete in this genome):
1) Glycine + Lipoylprotein <=> [Protein]-S8-aminomethyldihydrolipoyllysine + CO2 (R03425, EC 1.4.4.2). Catalysed by glycine cleavage system P protein (glycine dehydrogenase): Fjoh_0445.
2) [Protein]-S8-aminomethyldihydrolipoyllysine + Tetrahydrofolate <=> Dihydrolipoylprotein + 5,10-Methylenetetrahydrofolate + Ammonia (R04125, EC 2.1.2.10). Catalysed by glycine cleavage system T protein (aminomethyltransferase): Fjoh_2562, Fjoh_4451.
3) Dihydrolipoylprotein <=> Lipoylprotein. Dihydrolipoylprotein + NAD+ <=> Lipoylprotein + NADH + H+ (R03815, EC 1.8.1.4). Catalysed by dihydrolipoyl dehydrogenase: Fjoh_2133, Fjoh_4676.
4) From the substrate of step 2: Glycine + Tetrahydrofolate => Ammonia + 5,10-Methylenetetrahydrofolate. Glycine + Tetrahydrofolate + NAD+ <=> 5,10-Methylenetetrahydrofolate + Ammonia + CO2 + NADH + H+ (R01221, EC 1.4.1.27). Catalysed by glycine cleavage system P protein (glycine dehydrogenase): Fjoh_0445; dihydrolipoyl dehydrogenase: Fjoh_2133, Fjoh_4676; glycine cleavage system T protein (aminomethyltransferase): Fjoh_2562, Fjoh_4451; glycine cleavage system H protein: Fjoh_1654, Fjoh_4450, Fjoh_4452.

Further reactions:
* 2-Oxoglutarate + Thiamin diphosphate => 3-Carboxy-1-hydroxypropyl-ThPP. 2-Oxoglutarate + Thiamin diphosphate <=> 3-Carboxy-1-hydroxypropyl-ThPP + CO2 (R00621, EC 1.2.4.2). Catalysed by 2-oxoglutarate dehydrogenase E1 component: kgd (Fjoh_1256).
* 3-Carboxy-1-hydroxypropyl-ThPP + Enzyme N6-(lipoyl)lysine <=> [Dihydrolipoyllysine-residue succinyltransferase] S-succinyldihydrolipoyllysine + Thiamin diphosphate (R03316, EC 1.2.4.2). Catalysed by 2-oxoglutarate dehydrogenase E1 component: kgd.
* Links Thiamin diphosphate + 3-Methyl-2-oxobutanoic acid and 2-Methyl-1-hydroxypropyl-ThPP. 3-Methyl-2-oxobutanoic acid + Thiamin diphosphate <=> 2-Methyl-1-hydroxypropyl-ThPP + CO2 (R07599, EC 1.2.4.4). Catalysed by 2-oxoisovalerate dehydrogenase E1 component: Fjoh_2840.
* Links 2-Methyl-1-hydroxypropyl-ThPP + Enzyme N6-(lipoyl)lysine and Thiamin diphosphate + [Dihydrolipoyllysine-residue (2-methylpropanoyl)transferase] S-(2-methylpropanoyl)dihydrolipoyllysine. 2-Methyl-1-hydroxypropyl-ThPP + Enzyme N6-(lipoyl)lysine <=> [Dihydrolipoyllysine-residue (2-methylpropanoyl)transferase] S-(2-methylpropanoyl)dihydrolipoyllysine + Thiamin diphosphate (R07600, EC 1.2.4.4). Catalysed by 2-oxoisovalerate dehydrogenase E1 component: Fjoh_2840.
* Links Thiamin diphosphate + 4-Methyl-2-oxopentanoate and 3-Methyl-1-hydroxybutyl-ThPP. 4-Methyl-2-oxopentanoate + Thiamin diphosphate <=> 3-Methyl-1-hydroxybutyl-ThPP + CO2 (R07601, EC 1.2.4.4). Catalysed by 2-oxoisovalerate dehydrogenase E1 component: Fjoh_2840.
* Links 3-Methyl-1-hydroxybutyl-ThPP + Enzyme N6-(lipoyl)lysine and Thiamin diphosphate + [Dihydrolipoyllysine-residue (2-methylpropanoyl)transferase] S-(3-methylbutanoyl)dihydrolipoyllysine. 3-Methyl-1-hydroxybutyl-ThPP + Enzyme N6-(lipoyl)lysine <=> [Dihydrolipoyllysine-residue (2-methylpropanoyl)transferase] S-(3-methylbutanoyl)dihydrolipoyllysine + Thiamin diphosphate (R07602, EC 1.2.4.4). Catalysed by 2-oxoisovalerate dehydrogenase E1 component: Fjoh_2840.
* Links Thiamin diphosphate + (S)-3-Methyl-2-oxopentanoic acid and 2-Methyl-1-hydroxybutyl-ThPP. (S)-3-Methyl-2-oxopentanoic acid + Thiamin diphosphate <=> 2-Methyl-1-hydroxybutyl-ThPP + CO2 (R07603, EC 1.2.4.4). Catalysed by 2-oxoisovalerate dehydrogenase E1 component: Fjoh_2840.
* Links 2-Methyl-1-hydroxybutyl-ThPP + Enzyme N6-(lipoyl)lysine and Thiamin diphosphate + [Dihydrolipoyllysine-residue (2-methylpropanoyl)transferase] S-(2-methylbutanoyl)dihydrolipoyllysine. 2-Methyl-1-hydroxybutyl-ThPP + Enzyme N6-(lipoyl)lysine <=> [Dihydrolipoyllysine-residue (2-methylpropanoyl)transferase] S-(2-methylbutanoyl)dihydrolipoyllysine + Thiamin diphosphate (R07604, EC 1.2.4.4). Catalysed by 2-oxoisovalerate dehydrogenase E1 component: Fjoh_2840.
* [Dihydrolipoyllysine-residue succinyltransferase] S-glutaryldihydrolipoyllysine => Enzyme N6-(dihydrolipoyl)lysine + Glutaryl-CoA. Glutaryl-CoA + Enzyme N6-(dihydrolipoyl)lysine <=> CoA + [Dihydrolipoyllysine-residue succinyltransferase] S-glutaryldihydrolipoyllysine (R02571, EC 2.3.1.61). Catalysed by 2-oxoglutarate dehydrogenase E2 component (dihydrolipoamide succinyltransferase): Fjoh_1255, Fjoh_4988.
* [Dihydrolipoyllysine-residue succinyltransferase] S-succinyldihydrolipoyllysine => Succinyl-CoA + Enzyme N6-(dihydrolipoyl)lysine. Succinyl-CoA + Enzyme N6-(dihydrolipoyl)lysine <=> CoA + [Dihydrolipoyllysine-residue succinyltransferase] S-succinyldihydrolipoyllysine (R02570, EC 2.3.1.61). Catalysed by 2-oxoglutarate dehydrogenase E2 component (dihydrolipoamide succinyltransferase): Fjoh_1255, Fjoh_4988.

Modules complete in this genome:
* Glycine cleavage system (M00621)
* Pyruvate oxidation, pyruvate => acetyl-CoA (M00307)
* Lipoic acid biosynthesis, plants and bacteria, octanoyl-ACP => dihydrolipoyl-E2/H (M00881)
